MapMan bin: Protein modification > phosphorylation > bifunctional protein kinase and mRNA endoribonuclease (IRE)
Species: Acer truncatum
Database: MapMan bin assignment (PLAZA 5.0)
Identifier: 18.4.12
Parent bin: Protein modification > phosphorylation

Genes assigned to this bin (2):
- Atru.chr3.24
- Atru.chr13.94
